# Graft-versus-host disease - Camelus dromedarius (Arabian camel)
KEGG pathway cdk05332
Organism: Camelus dromedarius (Arabian camel) (Eukaryotes > Animals > Mammals > Artiodactyla)
Genes are placed on KEGG's reference pathway by orthology. The organism may not use every step.
Class: Human Diseases > Immune disease

Graft-versus-host disease (GVHD) is a lethal complication of allogeneic hematopoietic stem cell transplantation (HSCT) where immunocompetent donor T cells attack the genetically disparate host cells. GVHD pathophysiology can be summerized in a three-step process. Step 1 involves the development of an inflammatory milieu resulting from damage in the host tissues induced by the preparative chemotherapy or radiotherapy regimen. Damaged tissues secrete inflammatory cytokines, including interleukin 1 (IL-1), and tumor necrosis factor (TNF-alpha ). During step 2, antigen-presenting cells (APCs) trigger the activation of donor-derived T cells, which induce further T-cell expansion, induce cytotoxic T lymphocytes (CTL) and natural killer (NK) cells responses and prime additional mononuclear phagocytes to produce TNF-alpha and IL-1. Also, nitric oxide (NO) is produced by activated macrophages, and it may contribute to the tissue damage seen during step 3. During step 3, the effector phase, activated CTL and NK cells mediate cytotoxicity against target host cells through Fas-Fas ligand interactions and perforin-granzyme B.

## Interactions and regulation (reference wiring, genes placed by orthology)
FASLG activates FAS.
CD80/CD86 activates CD28.
105087478 [MHC1] group (105087478 [MHC1], 105087509 [MHC1], 105087511 [MHC1], 105104206 [MHC1], 116147754 [MHC1], 116152169 [MHC1]) has lost its interaction with KIR3DL3/105094220 [KLRC1]/105094218 [KLRD1].

## Genes
105094200: granzyme B [K01353; EC 3.4.21.79]
116153371: granzyme B-like [K01353; EC 3.4.21.79]
116153492: mast cell protease 1A-like [K01353; EC 3.4.21.79]
TNF (105087473): tumor necrosis factor [K03156]
IL1A (105093151): interleukin-1 alpha [K04383]
FASLG (105092770): tumor necrosis factor ligand superfamily member 6 [K04389]
FAS (105102832): tumor necrosis factor receptor superfamily member 6 isoform X1 [K04390]
IL1B (105093155): interleukin-1 beta [K04519]
IFNG (105101111): interferon gamma [K04687]
IL6 (105095065): interleukin-6 [K05405]
CD80 (105090327): T-lymphocyte activation antigen CD80 isoform X1 [K05412]
CD86 (105090303): T-lymphocyte activation antigen CD86 isoform X1 [K05413]
IL2 (105093664): interleukin 2 precursor [K05429]
CD28 (105098982): T-cell-specific surface glycoprotein CD28 [K06470]
105094218: killer cell lectin-like receptor subfamily D member 1 [K06516]
105094220: killer cell lectin-like receptor subfamily C1 [K06541]
105087478: patr class I histocompatibility antigen, B-1 alpha chain isoform X1 [K06751]
105087509: BOLA class I histocompatibility antigen, alpha chain BL3-7 isoform X1 [K06751]
105087511: LOW QUALITY PROTEIN: BOLA class I histocompatibility antigen, alpha chain BL3-7-like [K06751]
105104206: H-2 class I histocompatibility antigen, Q10 alpha chain-like [K06751]
116147754: LOW QUALITY PROTEIN: saoe class I histocompatibility antigen, A alpha chain-like [K06751]
116152169: class I histocompatibility antigen, Gogo-B*0201 alpha chain-like [K06751]
105101397: HLA class II histocompatibility antigen, DO alpha chain [K06752]
105101401: HLA class II histocompatibility antigen, DM alpha chain isoform X1 [K06752]
105101402: HLA class II histocompatibility antigen, DM beta chain [K06752]
105101408: HLA class II histocompatibility antigen, DO beta chain [K06752]
105101409: LOW QUALITY PROTEIN: SLA class II histocompatibility antigen, DQ haplotype D alpha chain-like [K06752]
105101410: LOW QUALITY PROTEIN: DLA class II histocompatibility antigen, DR-1 beta chain-like [K06752]
105101411: boLa class II histocompatibility antigen, DQB*0101 beta chain [K06752]
105101412: SLA class II histocompatibility antigen, DQ haplotype D alpha chain [K06752]
105101413: LOW QUALITY PROTEIN: DLA class II histocompatibility antigen, DR-1 beta chain-like [K06752]
105101414: mamu class II histocompatibility antigen, DR alpha chain [K06752]
105101433: HLA class II histocompatibility antigen, DP beta 1 chain [K06752]
105101434: HLA class II histocompatibility antigen, DP alpha 1 chain [K06752]
105101437: HLA class II histocompatibility antigen, DRB1-1 beta chain-like isoform X2 [K06752]
116147669: LOW QUALITY PROTEIN: boLa class II histocompatibility antigen, DQB*0101 beta chain-like [K06752]
116147670: SLA class II histocompatibility antigen, DQ haplotype D alpha chain [K06752]
PRF1 (105099893): perforin-1 [K07818]
KIR3DL3 (105106334): killer cell immunoglobulin-like receptor 3DL [K07980]
